Galactose metabolism in Salinimicrobium catena

Class: Carbohydrate metabolism. Proteins placed by automatic annotation (unreviewed entries).

Member: UDP-glucose--hexose-1-phosphate uridylyltransferase (EC 2.7.7.12). Genes: SAMN04488034_102229 (A0A1H5LCC2)
  alpha-D-galactose 1-phosphate + UDP-alpha-D-glucose = alpha-D-glucose 1-phosphate + UDP-alpha-D-galactose [RHEA:13989]
Member: UDP-glucose 4-epimerase (EC 5.1.3.2). Genes: SAMN04488034_102562 (A0A1H5M587)
  UDP-alpha-D-glucose = UDP-alpha-D-galactose [RHEA:22168]
